A KEGG organism pathway
Organism: Dyella stictolepturae 20L07 (Prokaryotes > Bacteria > other Gammaproteobacteria > Lysobacterales)
Derived from the reference map by orthology, which does not show that the pathway is active here.
Only part of this genome's gene assignments is listed here.

## Reaction sequence 1 (genes listed for only part of it)
1) D-Fructose 6-phosphate => D-Glucosamine 6-phosphate. Reaction R00768.
2) D-Glucosamine 6-phosphate <=> alpha-D-Glucosamine 1-phosphate. Reaction R02060.
3) alpha-D-Glucosamine 1-phosphate => N-Acetyl-alpha-D-glucosamine 1-phosphate. Acetyl-CoA + alpha-D-Glucosamine 1-phosphate <=> CoA + N-Acetyl-alpha-D-glucosamine 1-phosphate (R05332, EC 2.3.1.157). Catalysed by bifunctional UDP-N-acetylglucosamine pyrophosphorylase / glucosamine-1-phosphate N-acetyltransferase: glmU (ACQZ29_17355).
4) N-Acetyl-alpha-D-glucosamine 1-phosphate => UDP-N-acetyl-alpha-D-glucosamine. UTP + N-Acetyl-alpha-D-glucosamine 1-phosphate <=> Diphosphate + UDP-N-acetyl-alpha-D-glucosamine (R00416, EC 2.7.7.23). Catalysed by bifunctional UDP-N-acetylglucosamine pyrophosphorylase / glucosamine-1-phosphate N-acetyltransferase: glmU.

## Further reactions
* alpha-D-Glucose 6-phosphate <=> D-Glucose 1-phosphate. D-Glucose 1-phosphate <=> alpha-D-Glucose 6-phosphate (R00959, EC 5.4.2.2). Catalysed by phosphoglucomutase: pgm (ACQZ29_07095), pgm (ACQZ29_08340).
* UDP-glucose <=> UDP-alpha-D-galactose (R00291, EC 5.1.3.2). Catalysed by UDP-glucose 4-epimerase: galE (ACQZ29_10010), galE (ACQZ29_14880).

This pathway is Amino sugar and nucleotide sugar metabolism - Dyella stictolepturae 20L07.
KEGG pathway dsg00520
Class: Metabolism > Glycan biosynthesis and metabolism

## Modules complete in this genome
* UDP-GlcNAc biosynthesis, prokaryotes, Fru-6P => UDP-GlcNAc (M00909)
* UDP-MurNAc biosynthesis, Fru-6P => UDP-MurNAc (M00995)
